Apba3
Organism: Rattus norvegicus (translated from human by orthology)
Evidence: text mining, prediction, high-throughput screens or automatic expansion of pathway diagrams; not curated as such by hand
Identifier: O70248
Protein name: Amyloid-beta A4 precursor protein-binding family A member 3

Text-mined or predicted regulation:
- Transcription factors without a cited paper, each regulates transcription of Apba3: A0A8I5ZMQ8, Gtf2b, Nrf1 [ENCODE-proximal]; Myc [RegNetwork, TRED, DoRothEA confidence D]; Six5 [ARACNe-GTEx, ENCODE-proximal, ReMap, DoRothEA confidence C]; Tfap2c [PAZAR, DoRothEA confidence D]